Organism: Homo sapiens

Components:
H2AB1 (Histone H2A-Bbd type 1, UniProt P0C5Y9)
H2AB2 (Histone H2A-Bbd type 2/3, UniProt P0C5Z0)
ZNF335 (Zinc finger protein 335, UniProt Q9H4Z2)

hu.MAP: huMAP3_11387.1
Evidence: machine learning method evidence used in automatic assertion (ECO:0008004)

Complex: Predicted complex H2AB1-H2AB2-ZNF335
Complex Portal accession: CPX-11595